Ribosome biogenesis in eukaryotes - Aeromonas simiae
KEGG pathway asim03008
Organism: Aeromonas simiae (Prokaryotes > Bacteria > other Gammaproteobacteria > Aeromonas)
Projected from a reference pathway through KEGG orthologs, so not all of it need apply to this organism.
Class: Genetic Information Processing > Translation

Ribosomes are the cellular factories responsible for making proteins. In eukaryotes, ribosome biogenesis involves the production and correct assembly of four rRNAs and about 80 ribosomal proteins. It requires hundreds of factors not present in the mature particle. In the absence of these proteins, ribosome biogenesis is stalled and cell growth is terminated even under optimal growth conditions. The primary pre-rRNA transcript is assembled into the 90S pre-ribosome, which contains both 40S and 60S assembly factors. Within this complex, the pre-rRNA is cleaved. pre-60S ribosomes are subjected to several sequential processing steps in the nucleoplasm involving numerous assembly intermediates before it is exported to the cytoplasm and matured into the 60S ribosomal subunit. The pre-40S ribosome is matured to the small ribosomal subunit in the cytoplasm by cleavage.

Genes
FE240_13520: ribonuclease III [K03685; EC 3.1.26.3]
FE240_01295: oligoribonuclease [K13288; EC 3.1.-.-]
